Carbohydrate-active enzymes of one genome, by CAZy family (JGI protein ids).
Glycoside Hydrolases (GH) in 288 proteins; GlycosylTransferases (GT) in 104 proteins; Polysaccharide Lyases (PL) in 8 proteins; Carbohydrate Esterases (CE) in 19 proteins; Auxiliary Activitys (AA) in 43 proteins; Carbohydrate-Binding Modules (CBM) in 63 proteins

GH1 (4): 468967; 466931; 433250; 470658
GH2 (11): 458917; 426913; 52886; 444510; 235229; 450465; 420603; 443875; 39088; 272945; 460403
GH3 (20): 445746; 417953; 452344; 447084; 470803; 190506; 447332; 168830; 427126; 467659; 452765; 150141; 466228; 414909; 446337; 417947; 470363; 435045; 150236; 433829
GH4 (1): 274179
GH5 (10): 453249; 424808; 439278; 468263; 422754; 430663; 442852; 431635; 430834; 325698
GH5+CBM1 (1): 471347
GH7+CBM1 (2): 428522; 427005
GH10 (2): 447551; 275428
GH11 (3): 471890; 200402; 334497
GH11+CBM1 (1): 442714
GH12 (3): 272562; 304976; 463346
GH13 (7): 458097; 337847; 457264; 418907; 454567; 46072; 466107
GH13+GH133 (1): 61874
GH15 (1): 181893
GH15+CBM20 (1): 450390
GH16 (16): 467593; 435819; 381134; 458769; 442730; 460011; 462222; 173733; 446648; 425041; 435341; 432246; 11837; 428197; 451559; 264756
GH17 (6): 195423; 454629; 457282; 442418; 4399; 137777
GH18 (15): 310934; 227937; 233397; 468610; 441938; 467409; 426645; 141345; 339331; 461997; 431313; 259865; 453690; 448003; 238796
GH18+CBM1 (5): 467615; 443973; 447731; 427594; 428851
GH20 (3): 276957; 365856; 47664
GH24 (1): 330905
GH25 (1): 445690
GH26 (2): 463994; 443872
GH27 (8): 447673; 52877; 452821; 419234; 444316; 134049; 120312; 120152
GH28 (4): 432238; 430846; 468521; 453602
GH30 (5): 223603; 444393; 198950; 426995; 146536
GH31 (5): 192990; 272893; 425560; 453055; 190097
GH35 (1): 125447
GH36 (2): 216663; 155194
GH37 (2): 135160; 433916
GH38 (2): 466692; 451482
GH39 (3): 274402; 432244; 190053
GH43+CBM6 (1): 467651
GH43+CBM66 (1): 207323
GH43+CBM91 (1): 439065
GH43+CBMnc (1): 428775
GH45 (1): 401797
GH45+CBM1 (2): 450626; 401787
GH47 (8): 67834; 196668; 444502; 446503; 449538; 90447; 290980; 422402
GH49 (1): 341355
GH54+CBM42 (2): 414912; 442695
GH55 (11): 156730; 379201; 458768; 425240; 452027; 422141; 52274; 57352; 420440; 420579; 432752
GH62 (1): 443826
GH62+CBM1 (1): 444160
GH63 (1): 425640
GH64 (3): 470887; 342987; 431749
GH65+CBMnc (1): 451348
GH67 (1): 412494
GH71 (5): 465901; 279831; 458009; 274201; 225565
GH71+CBM24+CBM24 (2): 443827; 172206
GH72 (3): 421526; 116823; 461076
GH72+CBM43 (3): 198017; 158807; 153455
GH74+CBM1 (1): 328628
GH75 (5): 472596; 137368; 104768; 427155; 434412
GH76 (8): 449661; 293097; 455925; 207114; 8388; 445703; 167967; 11987
GH78 (4): 453510; 463922; 442746; 447338
GH79 (4): 418194; 270112; 301682; 452648
GH81 (1): 464847
GH81+CBM92 (1): 457739
GH88 (2): 443978; 192937
GH89 (1): 356897
GH92 (7): 449914; 5755; 465011; 418658; 428969; 95700; 281237
GH93 (2): 59733; 445384
GH95 (4): 140578; 444361; 420964; 282694
GH105 (1): 55471
GH114 (1): 244103
GH115 (1): 177525
GH125 (2): 440025; 441238
GH127 (1): 426747
GH128 (5): 470767; 468259; 310908; 396115; 27875
GH132 (2): 460611; 17235
GH142+CBMnc (1): 467293
GH152 (1): 126301
GH154 (2): 260907; 447680
GH195 (2): 463920; 466059
GHnc (17): 452989; 431719; 420454; 469220; 459392; 468488; 449841; 469443; 341967; 418225; 421550; 4128; 121223; 234559; 371765; 468028; 431858
GT1 (11): 47917; 190181; 105203; 466600; 438029; 461560; 110134; 422777; 232001; 442595; 439107
GT2 (14): 421196; 129991; 426514; 1965; 414602; 452162; 13752; 448126; 373807; 303214; 416929; 433691; 449001; 422449
GT3 (1): 403803
GT4 (5): 395002; 273327; 440930; 440231; 449425
GT4+GH13 (1): 448454
GT8 (4): 464475; 286851; 468091; 205364
GT15 (5): 147549; 437522; 447809; 418527; 194599
GT17 (1): 135045
GT20 (4): 63596; 417450; 222850; 93851
GT21 (1): 426250
GT22 (4): 455245; 430236; 295653; 424842
GT24 (1): 423761
GT31 (2): 56258; 440016
GT32 (8): 219664; 57261; 146769; 146772; 459658; 158991; 469600; 287248
GT33 (1): 7313
GT34 (2): 381894; 336142
GT35 (1): 453967
GT39 (3): 44125; 440643; 419465
GT41 (1): 166932
GT48 (1): 423762
GT50 (1): 456245
GT57 (2): 75071; 442072
GT58 (1): 59051
GT59 (1): 60206
GT62 (3): 1053; 208917; 380315
GT64 (2): 223240; 454937
GT66 (1): 432931
GT69 (4): 127350; 85654; 419463; 431579
GT71 (1): 297141
GT76 (1): 448039
GT90 (6): 429858; 442279; 435636; 170800; 231304; 85238
GTnc (10): 291945; 439593; 168320; 348080; 461552; 237548; 95813; 451442; 452251; 80550
PL7 (3): 442441; 471158; 188771
PL8 (1): 394869
PL20 (2): 469451; 429548
PL38 (2): 447674; 398984
CE4 (1): 352318
CE5 (5): 305131; 426929; 443832; 431776; 255377
CE5+CBM1 (1): 451566
CE8 (1): 430018
CE9 (3): 179503; 472672; 189246
CE16 (4): 189053; 467521; 415123; 425196
CEnc+CBM1 (1): 426907
AA1 (9): 286408; 427153; 399007; 451075; 313130; 431951; 448863; 416189; 138273
AA2 (1): 424935
AA3 (22): 431608; 416280; 296810; 463801; 466971; 24874; 158703; 52081; 472230; 449933; 443499; 193374; 452855; 467920; 465203; 453439; 430801; 470697; 468141; 442622; 168158; 465983
AA5 (1): 345634
AA6 (1): 230987
AA9 (2): 39574; 420099
AA9+CBM1 (1): 442734
AA11 (3): 270266; 352612; 8378
AA12 (1): 181990
AA14 (2): 150911; 426158
CBM1 (2): 139477; 276050
CBM1+CE15 (1): 420630
CBM1+GH5 (1): 418199
CBM1+GH6 (1): 418141
CBM13 (1): 472041
CBM18+CBM18+GH18 (1): 462754
CBM18+CE4 (1): 449935
CBM18+CE4+CBM18+CBM18 (1): 374145
CBM18+GH16 (1): 443571
CBM18+GH18 (1): 452872
CBM18+GHnc (1): 471451
CBM21 (1): 372339
CBM48 (1): 457120
CBM48+GH13 (1): 450197
CBM50 (3): 99155; 393207; 422607
CBM50+CBM18+GH18 (1): 472261
CBM50+CBM50 (1): 456526
CBM50+CBM50+CBM18+GH18 (2): 420714; 472719
CBM50+CBM50+CBM50 (1): 110672
CBM50+CBM50+GH55 (1): 468301
CBM66+CBM66 (1): 448900
CBMnc (4): 444768; 463472; 436227; 411168

This is Trichoderma velutinum TUCIM 298 v1.0 (Trivel1).